Amino acid metabolism > degradation > arginine > urease accessory protein activities > urease accessory protein (ureF)
Gossypium hirsutum, MapMan bin assignment (PLAZA 5.0)

Identifier: 4.2.1.3.2
Parent bin: Amino acid metabolism > degradation > arginine > urease accessory protein activities

Genes assigned to this bin (2):
- Gohir.D03G062100
- Gohir.A02G109100
